L-histidine biosynthesis in Microbacterium enclense

Class: Amino-acid biosynthesis. Proteins placed by automatic annotation (unreviewed entries).

Sub-pathway: L-histidine from 5-phospho-alpha-D-ribose 1-diphosphate
Step 1 of 9: ATP phosphoribosyltransferase (EC 2.4.2.17). Genes: hisG (SAMN05216418_3122, A0A1G6PW00)
  1-(5-phospho-beta-D-ribosyl)-ATP + diphosphate = 5-phospho-alpha-D-ribose 1-diphosphate + ATP [RHEA:18473]
Step 2 of 9: phosphoribosyl-ATP diphosphatase (EC 3.6.1.31). Genes: hisE (SAMN05216418_3121, A0A1G6PVZ3)
  1-(5-phospho-beta-D-ribosyl)-ATP + H2O = 1-(5-phospho-beta-D-ribosyl)-5'-AMP + diphosphate + H(+) [RHEA:22828]
Step 3 of 9: phosphoribosyl-AMP cyclohydrolase (EC 3.5.4.19); phosphoribosyl-ATP diphosphatase (EC 3.6.1.31). Genes: hisI (SAMN05216418_3124, A0A1G6PW70)
  1-(5-phospho-beta-D-ribosyl)-5'-AMP + H2O = 1-(5-phospho-beta-D-ribosyl)-5-[(5-phospho-beta-D-ribosylamino)methylideneamino]imidazole-4-carboxamide [RHEA:20049]
  1-(5-phospho-beta-D-ribosyl)-ATP + H2O = 1-(5-phospho-beta-D-ribosyl)-5'-AMP + diphosphate + H(+) [RHEA:22828]
Step 4 of 9: 1-(5-phosphoribosyl)-5-[(5-phosphoribosylamino)methylideneamino]imidazole-4-carboxamide isomerase (EC 5.3.1.16). Genes: hisA (SAMN05216418_2125, A0A1G6KWP0)
  1-(5-phospho-beta-D-ribosyl)-5-[(5-phospho-beta-D-ribosylamino)methylideneamino]imidazole-4-carboxamide = 5-[(5-phospho-1-deoxy-D-ribulos-1-ylimino)methylamino]-1-(5-phospho-beta-D-ribosyl)imidazole-4-carboxamide [RHEA:15469]
Step 5 of 9: imidazole glycerol-phosphate synthase (EC 4.3.2.10). Genes: hisF (SAMN05216418_3123, A0A1G6PW33)
  5-[(5-phospho-1-deoxy-D-ribulos-1-ylimino)methylamino]-1-(5-phospho-beta-D-ribosyl)imidazole-4-carboxamide + L-glutamine = D-erythro-1-(imidazol-4-yl)glycerol 3-phosphate + 5-amino-1-(5-phospho-beta-D-ribosyl)imidazole-4-carboxamide + L-glutamate + H(+) [RHEA:24793]
Step 5 of 9: imidazole glycerol-phosphate synthase (EC 4.3.2.10); glutaminase (EC 3.5.1.2). Genes: hisH (SAMN05216418_2124, A0A1G6KWJ9)
  5-[(5-phospho-1-deoxy-D-ribulos-1-ylimino)methylamino]-1-(5-phospho-beta-D-ribosyl)imidazole-4-carboxamide + L-glutamine = D-erythro-1-(imidazol-4-yl)glycerol 3-phosphate + 5-amino-1-(5-phospho-beta-D-ribosyl)imidazole-4-carboxamide + L-glutamate + H(+) [RHEA:24793]
  L-glutamine + H2O = L-glutamate + NH4(+) [RHEA:15889]
Step 6 of 9: imidazoleglycerol-phosphate dehydratase (EC 4.2.1.19). Genes: hisB (SAMN05216418_2123, A0A1G6KWG0)
  D-erythro-1-(imidazol-4-yl)glycerol 3-phosphate = 3-(imidazol-4-yl)-2-oxopropyl phosphate + H2O [RHEA:11040]
Step 7 of 9: histidinol-phosphate transaminase (EC 2.6.1.9). Genes: hisC (SAMN05216418_2122, A0A1G6KVF8)
  L-histidinol phosphate + 2-oxoglutarate = 3-(imidazol-4-yl)-2-oxopropyl phosphate + L-glutamate [RHEA:23744]
Step 9 of 9: histidinol dehydrogenase (EC 1.1.1.23). Genes: hisD (SAMN05216418_2233, A0A1G6L7K2)
  L-histidinol + 2 NAD(+) + H2O = L-histidine + 2 NADH + 3 H(+) [RHEA:20641]
